MapMan bin: Multi-process regulation > circadian clock system > circadian clock regulator (TIC)
Species: Tarenaya hassleriana
Database: MapMan bin assignment (PLAZA 5.0)
Identifier: 27.1.7
Parent bin: Multi-process regulation > circadian clock system

Genes assigned to this bin (5):
- THA.LOC104802231
- THA.LOC104803022
- THA.LOC104805011
- THA.LOC104808535
- THA.LOC104822274
